Organism: Lolium perenne
Source: MapMan bin assignment (PLAZA 5.0)

Genes assigned to this bin (1):
- V3.Lp_chr6_0G11158

MapMan bin: Protein modification > phosphorylation > CMGC protein kinase superfamily > CDK protein kinase families > protein kinase (CDKG)
Identifier: 18.4.3.1.7
Parent bin: Protein modification > phosphorylation > CMGC protein kinase superfamily > CDK protein kinase families
